Chromatin organisation > DNA methylation > RNA-directed DNA methylation (RdDM) pathway > RNA polymerase-IV-positioning factor (SHH)
Solanum lycopersicum, MapMan bin assignment (MapMan store resource 539)

Identifier: 12.5.1.6
Parent bin: Chromatin organisation > DNA methylation > RNA-directed DNA methylation (RdDM) pathway

Genes assigned to this bin (4):
- LOC101246504 (protein SAWADEE HOMEODOMAIN HOMOLOG 1)
- LOC101249746 (protein SAWADEE HOMEODOMAIN HOMOLOG 2-like)
- LOC101256958 (protein SAWADEE HOMEODOMAIN HOMOLOG 1)
- LOC101264256 (protein SAWADEE HOMEODOMAIN HOMOLOG 2)
